NAD(+) biosynthesis in Actinosynnema mirum DSM 43827

Class: Cofactor biosynthesis. Proteins placed by automatic annotation (unreviewed entries).

Sub-pathway: iminoaspartate from L-aspartate (oxidase route)
Step 1 of 1: L-aspartate oxidase (EC 1.4.3.16). Genes: Amir_5729 (C6WDA7)
  L-aspartate + O2 = iminosuccinate + H2O2 [RHEA:25876]

Sub-pathway: nicotinate D-ribonucleotide from nicotinate
Step 1 of 1: nicotinate phosphoribosyltransferase (EC 6.3.4.21). Genes: Amir_1004 (C6WNP1)
  5-phospho-alpha-D-ribose 1-diphosphate + nicotinate + ATP + H2O = nicotinate beta-D-ribonucleotide + ADP + phosphate + diphosphate [RHEA:36163]

Sub-pathway: quinolinate from L-kynurenine
Step 2 of 3: kynureninase (EC 3.7.1.3). Genes: kynU (Amir_2025, C6WFN7)
  L-kynurenine + H2O = anthranilate + L-alanine + H(+) [RHEA:16813]
  3-hydroxy-L-kynurenine + H2O = 3-hydroxyanthranilate + L-alanine + H(+) [RHEA:25143]
Step 2 of 3: kynureninase (EC 3.7.1.3). Genes: kynU (Amir_0265, C6WFA2)
  3-hydroxy-L-kynurenine + H2O = 3-hydroxyanthranilate + L-alanine + H(+) [RHEA:25143]
  L-kynurenine + H2O = anthranilate + L-alanine + H(+) [RHEA:16813]

Sub-pathway: nicotinate D-ribonucleotide from quinolinate
Step 1 of 1: nicotinate-nucleotide diphosphorylase (carboxylating) (EC 2.4.2.19). Genes: Amir_5728 (C6WDA6)
  nicotinate beta-D-ribonucleotide + CO2 + diphosphate = quinolinate + 5-phospho-alpha-D-ribose 1-diphosphate + 2 H(+) [RHEA:12733]

Sub-pathway: deamido-NAD(+) from nicotinate D-ribonucleotide
Step 1 of 1: nicotinate-nucleotide adenylyltransferase (EC 2.7.7.18). Genes: nadD (Amir_1197, C6WR97)
  nicotinate beta-D-ribonucleotide + ATP + H(+) = deamido-NAD(+) + diphosphate [RHEA:22860]

Sub-pathway: NAD(+) from deamido-NAD(+) (L-Gln route)
Step 1 of 1: NAD(+) synthase (glutamine-hydrolyzing) (EC 6.3.5.1). Genes: nadE (Amir_0908, C6WMD4)
  deamido-NAD(+) + L-glutamine + ATP + H2O = L-glutamate + AMP + diphosphate + NAD(+) + H(+) [RHEA:24384]

Not placed at a step:
Other members. Genes: Amir_5730 (C6WDA8)
